Pathway: Th1 and Th2 cell differentiation - Myotis lucifugus (little brown bat)
KEGG pathway mlf04658
Organism: Myotis lucifugus (little brown bat) (Eukaryotes > Animals > Mammals > Chiroptera)
Projected from a reference pathway through KEGG orthologs, so not all of it need apply to this organism.
Class: Organismal Systems > Immune system

Immunity to different classes of microorganisms is orchestrated by separate lineages of effector T helper (TH)-cells, which differentiate from naive CD4+ precursor cells in response to cues provided by antigen presenting cells (APC) and include T helper type 1 (Th1) and Th2. Th1 cells are characterized by the transcription factor T-bet and signal transducer and activator of transcription (STAT) 4, and the production of IFN-gamma. These cells stimulate strong cell-mediated immune responses, particularly against intracellular pathogens. On the other hand, transcription factors like GATA-3 and STAT6 drive the generation of Th2 cells that produce IL-4, IL-5 and IL-13 and are necessary for inducing the humoral response to combat parasitic helminths (type 2 immunity) and isotype switching to IgG1 and IgE. The balance between Th1/Th2 subsets determines the susceptibility to disease states, where the improper development of Th2 cells can lead to allergy, while an overactive Th1 response can lead to autoimmunity.

[Interactions and regulation (reference wiring, genes placed by orthology)]
DLL1/DLL3/DLL4 activates NOTCH3.
NOTCH3 activates the complex of MAML3/MAML2/MAML1 + RBPJ/RBPJL and the complex of NFKB1 + RELA.
The complex of NFKB1 + RELA induces expression of IFNG.
The complex of MAML3/MAML2/MAML1 + RBPJ/RBPJL induces expression of TBX21.
IFNG activates IFNGR1/IFNGR2.
IFNGR1/IFNGR2 activates STAT1.
IFNGR1/IFNGR2 binds JAK1/JAK2.
STAT1 induces expression of TBX21, IFNG and IL12RB1/IL12RB2.
IL12A/IL12B activates IL12RB1/IL12RB2.
IL12RB1/IL12RB2 activates STAT4.
IL12RB1/IL12RB2 binds JAK2 and TYK2.
STAT4 induces expression of TBX21, IFNG and IL12RB1/IL12RB2.
CD4 binds LCK.
LCK activates 102418755 [ZAP70].
102418755 [ZAP70] activates LAT.
LAT activates PLCG1.
PLCG1 activates D-myo-Inositol 1,4,5-trisphosphate and Diacylglycerol.
Diacylglycerol activates PRKCQ.
PRKCQ indirectly activates CHUK/IKBKB/IKBKG.
CHUK/IKBKB/IKBKG phosphorylates NFKBIB/NFKBIA/NFKBIE.
Calcium cation activates PPP3CA group (PPP3CA, PPP3CB, PPP3CC, PPP3R2, PPP3R1).
PPP3CA group activates NFATC2/NFATC1/NFATC3 by dephosphorylation.
NFATC2/NFATC1/NFATC3 induces expression of TBX21, IFNG, IL12RB1/IL12RB2, GATA3, IL2RA, IL4R/102423070 [IL4R], IL4, IL2, IL5 and IL13.
102433442 [MHC2] group (102433442 [MHC2], 111822996 [MHC2], 111823581 [MHC2], 102424361 [MHC2], 102424046 [MHC2], 102426046 [MHC2], 102417581 [MHC2], 102417899 [MHC2], 102418225 [MHC2], 102416953 [MHC2], 102421254 [MHC2], 102423761 [MHC2], 102441293 [MHC2], 102418131 [MHC2], 102434058 [MHC2], 102434372 [MHC2], 111824054 [MHC2], 102443188 [MHC2], 102431574 [MHC2], 102431885 [MHC2], 102417382 [MHC2], 102431149 [MHC2], 102417268 [MHC2], 102439327 [MHC2], 106694679 [MHC2], 102426241 [MHC2], 102423747 [MHC2], 102433751 [MHC2], 106695222 [MHC2], 102422459 [MHC2], 102419180 [MHC2], 102441506 [MHC2], 102428157 [MHC2], 102431769 [MHC2], 102418553 [MHC2], 102419081 [MHC2], 102423684 [MHC2], 102429593 [MHC2], 102423144 [MHC2], 102423440 [MHC2], 102423734 [MHC2], 102425725 [MHC2], 102426355 [MHC2], 102424057 [MHC2], 102424373 [MHC2]) activates CD247.
CD247 binds 102418755 [ZAP70].
MAPK1/MAPK3 activates FOS by phosphorylation.
FOS induces expression of TBX21, IFNG, IL12RB1/IL12RB2, GATA3, IL2RA, IL4R/102423070 [IL4R], IL4, IL2, IL5 and IL13.
NFKB1/RELA dissociates from NFKBIB/NFKBIA/NFKBIE.
NFKB1/RELA induces expression of TBX21, IFNG, IL12RB1/IL12RB2, GATA3, IL2RA, IL4R/102423070 [IL4R], IL4, IL2, IL5 and IL13.
IL2 activates IL2RA/IL2RB/IL2RG.
IL2RA/IL2RB/IL2RG activates STAT5A/102424720 [STAT5B].
IL2RA/IL2RB/IL2RG binds JAK1/JAK3.
STAT5A/102424720 [STAT5B] induces expression of GATA3, IL2RA, IL4R/102423070 [IL4R], IL4 and IL2.
MAPK14/102438914 [P38] activates JUN by phosphorylation.
JUN induces expression of TBX21, IFNG, IL12RB1/IL12RB2, GATA3, IL2RA, IL4R/102423070 [IL4R], IL4, IL2, IL5 and IL13.
MAPK8/MAPK10/MAPK9 activates JUN by phosphorylation.
IL4 activates IL4R/102423070 [IL4R].
IL4R/102423070 [IL4R] activates STAT6.
IL4R/102423070 [IL4R] binds JAK1/JAK3.
STAT6 induces expression of GATA3, IL2RA, IL4R/102423070 [IL4R], IL4 and IL2.
GATA3 induces expression of GATA3, IL2RA, IL4R/102423070 [IL4R], IL4, IL2, IL5 and IL13.
GATA3 inhibits TBX21.
GATA3 represses expression of IL12RB1/IL12RB2.
TBX21 induces expression of IFNG and IL12RB1/IL12RB2.
TBX21 represses expression of GATA3 and IL4.
TBX21 binds RUNX3.
JAG1 activates NOTCH1/NOTCH2.
NOTCH1/NOTCH2 activates the complex of MAML3/MAML2/MAML1 + RBPJ/RBPJL.
The complex of MAML3/MAML2/MAML1 + RBPJ/RBPJL induces expression of GATA3 and IL4.

[Genes]
DLL1 (102418841): LOW QUALITY PROTEIN: delta-like protein 1 [K06051]
DLL3 (102440726): LOW QUALITY PROTEIN: delta-like protein 3 [K06051]
DLL4 (102438421): delta-like protein 4 [K06051]
NOTCH3 (102424223): LOW QUALITY PROTEIN: neurogenic locus notch homolog protein 3 [K20995]
MAML3 (102421417): LOW QUALITY PROTEIN: mastermind-like protein 3 [K06061]
MAML2 (102427879): mastermind-like protein 2 [K06061]
MAML1 (102422930): mastermind-like protein 1 [K06061]
RBPJ (102441013): recombining binding protein suppressor of hairless isoform X1 [K06053]
RBPJL (102428796): LOW QUALITY PROTEIN: recombining binding protein suppressor of hairless-like protein [K06053]
NFKB1 (102435748): nuclear factor NF-kappa-B p105 subunit isoform X1 [K02580]
RELA (102424236): transcription factor p65 [K04735]
IFNG (102438946): interferon gamma [K04687]
IFNGR1 (102440031): interferon gamma receptor 1 isoform X1 [K05132]
IFNGR2 (102422535): interferon gamma receptor 2 [K05133]
JAK1 (102442353): tyrosine-protein kinase JAK1 isoform X1 [K11217; EC 2.7.10.2]
JAK2 (102420466): LOW QUALITY PROTEIN: tyrosine-protein kinase JAK2 [K04447; EC 2.7.10.2]
STAT1 (102424662): signal transducer and activator of transcription 1-alpha/beta isoform X1 [K11220]
IL12A (102431058): interleukin-12 subunit alpha [K05406]
IL12B (102435627): interleukin-12 subunit beta [K05425]
IL12RB1 (102421801): interleukin-12 receptor subunit beta-1 [K05063]
IL12RB2 (102425026): interleukin-12 receptor subunit beta-2 [K05064]
TYK2 (102433832): non-receptor tyrosine-protein kinase TYK2 isoform X1 [K11219; EC 2.7.10.2]
STAT4 (102424971): signal transducer and activator of transcription 4 [K11222]
TBX21 (102442910): LOW QUALITY PROTEIN: T-box transcription factor TBX21 [K10166]
RUNX3 (102425510): LOW QUALITY PROTEIN: runt-related transcription factor 3 [K09279]
102433442: DLA class II histocompatibility antigen, DR-1 beta chain-like [K06752]
111822996: HLA class II histocompatibility antigen, DQ beta 1 chain-like [K06752]
111823581: HLA class II histocompatibility antigen, DQ beta 1 chain-like [K06752]
102424361: HLA class II histocompatibility antigen, DQ alpha 2 chain-like [K06752]
102424046: boLa class II histocompatibility antigen, DQB*0101 beta chain-like [K06752]
102426046: DLA class II histocompatibility antigen, DR-1 beta chain-like [K06752]
102417581: DLA class II histocompatibility antigen, DR-1 beta chain-like [K06752]
102417899: DLA class II histocompatibility antigen, DR-1 beta chain-like [K06752]
102418225: HLA class II histocompatibility antigen, DRB1-4 beta chain-like [K06752]
102416953: SLA class II histocompatibility antigen, DQ haplotype D alpha chain-like [K06752]
102421254: HLA class II histocompatibility antigen, DM beta chain [K06752]
102423761: DLA class II histocompatibility antigen, DR-1 beta chain-like [K06752]
102441293: SLA class II histocompatibility antigen, DQ haplotype D alpha chain-like [K06752]
102418131: HLA class II histocompatibility antigen, DR alpha chain-like [K06752]
102434058: DLA class II histocompatibility antigen, DR-1 beta chain-like [K06752]
102434372: DLA class II histocompatibility antigen, DR-1 beta chain-like [K06752]
111824054: DLA class II histocompatibility antigen, DR-1 beta chain-like [K06752]
102443188: HLA class II histocompatibility antigen, DQ alpha 2 chain-like [K06752]
102431574: DLA class II histocompatibility antigen, DR-1 beta chain-like [K06752]
102431885: DLA class II histocompatibility antigen, DR-1 beta chain-like [K06752]
102417382: SLA class II histocompatibility antigen, DQ haplotype D alpha chain-like [K06752]
102431149: HLA class II histocompatibility antigen, DRB1-9 beta chain-like [K06752]
102417268: HLA class II histocompatibility antigen, DQ beta 1 chain-like [K06752]
102439327: SLA class II histocompatibility antigen, DQ haplotype D alpha chain-like [K06752]
106694679: SLA class II histocompatibility antigen, DQ haplotype D alpha chain-like [K06752]
102426241: HLA class II histocompatibility antigen, DQ alpha 2 chain-like [K06752]
102423747: DLA class II histocompatibility antigen, DR-1 beta chain-like [K06752]
102433751: DLA class II histocompatibility antigen, DR-1 beta chain-like [K06752]
106695222: DLA class II histocompatibility antigen, DR-1 beta chain-like [K06752]
102422459: HLA class II histocompatibility antigen, DM alpha chain [K06752]
102419180: SLA class II histocompatibility antigen, DQ haplotype D alpha chain-like [K06752]
102441506: DLA class II histocompatibility antigen, DR-1 beta chain-like [K06752]
102428157: DLA class II histocompatibility antigen, DR-1 beta chain-like [K06752]
102431769: HLA class II histocompatibility antigen, DRB1-4 beta chain-like [K06752]
102418553: SLA class II histocompatibility antigen, DQ haplotype C beta chain-like [K06752]
102419081: RLA class II histocompatibility antigen, DP alpha-1 chain-like [K06752]
102423684: HLA class II histocompatibility antigen, DP beta 1 chain-like isoform X1 [K06752]
102429593: H-2 class II histocompatibility antigen, E-S beta chain-like [K06752]
102423144: SLA class II histocompatibility antigen, DQ haplotype D alpha chain-like isoform X2 [K06752]
102423440: boLa class II histocompatibility antigen, DQB*0101 beta chain-like [K06752]
102423734: SLA class II histocompatibility antigen, DQ haplotype D alpha chain-like [K06752]
102425725: HLA class II histocompatibility antigen, DR alpha chain-like [K06752]
102426355: SLA class II histocompatibility antigen, DQ haplotype D alpha chain-like [K06752]
102424057: DLA class II histocompatibility antigen, DR-1 beta chain-like isoform X1 [K06752]
102424373: HLA class II histocompatibility antigen, DR beta 5 chain-like [K06752]
CD4 (102427698): T-cell surface glycoprotein CD4 [K06454]
LCK (102428805): tyrosine-protein kinase Lck isoform X1 [K05856; EC 2.7.10.2]
CD3E (102438976): T-cell surface glycoprotein CD3 epsilon chain isoform X2 [K06451]
CD3G (102436522): T-cell surface glycoprotein CD3 gamma chain [K06452]
CD247 (102427887): LOW QUALITY PROTEIN: T-cell surface glycoprotein CD3 zeta chain [K06453]
CD3D (102436834): T-cell surface glycoprotein CD3 delta chain isoform X1 [K06450]
102418755: LOW QUALITY PROTEIN: tyrosine-protein kinase ZAP-70-like [K07360; EC 2.7.10.2]
LAT (102438171): LOW QUALITY PROTEIN: linker for activation of T-cells family member 1 [K07362]
PLCG1 (102421330): 1-phosphatidylinositol 4,5-bisphosphate phosphodiesterase gamma-1 isoform X1 [K01116; EC 3.1.4.11]
PPP3CA (102434410): serine/threonine-protein phosphatase 2B catalytic subunit alpha isoform isoform X1 [K04348; EC 3.1.3.16]
PPP3CB (102441003): serine/threonine-protein phosphatase 2B catalytic subunit beta isoform isoform X1 [K04348; EC 3.1.3.16]
PPP3CC (102421207): serine/threonine-protein phosphatase 2B catalytic subunit gamma isoform isoform X1 [K04348; EC 3.1.3.16]
PPP3R2 (102430192): calcineurin subunit B type 2 [K06268]
PPP3R1 (102428803): calcineurin subunit B type 1 [K06268]
NFATC1 (102428507): nuclear factor of activated T-cells, cytoplasmic 1 [K04446]
NFATC2 (102441857): LOW QUALITY PROTEIN: nuclear factor of activated T-cells, cytoplasmic 2 [K17332]
NFATC3 (102426111): nuclear factor of activated T-cells, cytoplasmic 3 isoform X1 [K17333]
PRKCQ (102425850): protein kinase C theta type [K18052; EC 2.7.11.13]
CHUK (102425603): inhibitor of nuclear factor kappa-B kinase subunit alpha isoform X1 [K04467; EC 2.7.11.10]
IKBKB (102417312): inhibitor of nuclear factor kappa-B kinase subunit beta isoform X4 [K07209; EC 2.7.11.10]
IKBKG (102436137): NF-kappa-B essential modulator isoform X3 [K07210]
NFKBIA (102422347): NF-kappa-B inhibitor alpha [K04734]
NFKBIB (102418059): NF-kappa-B inhibitor beta [K02581]
NFKBIE (102420162): NF-kappa-B inhibitor epsilon [K05872]
MAPK1 (102417755): mitogen-activated protein kinase 1 [K04371; EC 2.7.11.24]
MAPK3 (102422236): mitogen-activated protein kinase 3 [K04371; EC 2.7.11.24]
FOS (102417433): proto-oncogene c-Fos [K04379]
102438914: mitogen-activated protein kinase 12 [K04441; EC 2.7.11.24]
MAPK14 (102437934): mitogen-activated protein kinase 14 isoform X1 [K04441; EC 2.7.11.24]
MAPK8 (102430582): mitogen-activated protein kinase 8 isoform X1 [K04440; EC 2.7.11.24]
MAPK10 (102437455): mitogen-activated protein kinase 10 isoform X1 [K04440; EC 2.7.11.24]
MAPK9 (102418507): mitogen-activated protein kinase 9 isoform X1 [K04440; EC 2.7.11.24]
JUN (102437415): LOW QUALITY PROTEIN: transcription factor AP-1 [K04448]
IL2 (102433200): interleukin-2 [K05429]
IL2RA (102427118): interleukin-2 receptor subunit alpha [K05068]
IL2RB (102420320): LOW QUALITY PROTEIN: interleukin-2 receptor subunit beta [K05069]
IL2RG (102441989): cytokine receptor common subunit gamma [K05070]
JAK3 (102428976): tyrosine-protein kinase JAK3 [K11218; EC 2.7.10.2]
STAT5A (102423996): signal transducer and activator of transcription 5A isoform X1 [K11223]
102424720: signal transducer and activator of transcription 5B [K11224]
IL4 (102437928): interleukin-4 [K05430]
102423070: interleukin-4 receptor subunit alpha-like isoform X1 [K05071]
IL4R (102436222): interleukin-4 receptor subunit alpha isoform X1 [K05071]
STAT6 (102419724): signal transducer and activator of transcription 6 isoform X2 [K11225]
GATA3 (102439102): LOW QUALITY PROTEIN: trans-acting T-cell-specific transcription factor GATA-3 [K17895]
IL5 (102430773): interleukin-5 [K05428]
IL13 (102437628): LOW QUALITY PROTEIN: interleukin-13 [K05435]
JAG1 (102418962): protein jagged-1 isoform X1 [K06052]
NOTCH1 (106695521): LOW QUALITY PROTEIN: neurogenic locus notch homolog protein 1 [K02599]
NOTCH2 (102430236): LOW QUALITY PROTEIN: neurogenic locus notch homolog protein 2 [K20994]

[Compounds on the reference map, across all species]
Calcium cation; Diacylglycerol; D-myo-Inositol 1,4,5-trisphosphate

[Related pathways]
MAPK signaling pathway; Calcium signaling pathway; NF-kappa B signaling pathway; Notch signaling pathway; Cell adhesion molecules; JAK-STAT signaling pathway; T cell receptor signaling pathway
